Pathway: Adrenergic signaling in cardiomyocytes - Miniopterus natalensis (Natal long-fingered bat)
KEGG pathway mna04261
Organism: Miniopterus natalensis (Natal long-fingered bat) (Eukaryotes > Animals > Mammals > Chiroptera)
Derived from the reference map by orthology, which does not show that the pathway is active here.
Class: Organismal Systems > Circulatory system

Cardiac myocytes express at least six subtypes of adrenergic receptor (AR) which include three subtypes of beta-AR (beta-1, beta-2, beta-3) and three subtypes of the alpha-1-AR (alpha-1A, alpha-1B, and alpha-1C). In the human heart the beta-1-AR is the pre- dominate receptor. Acute sympathetic stimulation of cardiac beta-1-ARs induces positive inotropic and chronotropic effects, the most effective mechanism to acutely increase output of the heart, by coupling to Gs, formation of cAMP by adenylyl cyclase (AC), and PKA- dependent phosphorylation of various target proteins (e.g., ryanodine receptor [RyR]; phospholamban [PLB], troponin I [TnI], and the L-type Ca2+ channel [LTCC]). Chronic beta-1-AR stimulation is detrimental and induces cardiomyocyte hypertrophy and apoptosis. beta-2-AR coupled to Gs exerts a proapoptotic action as well as beta-1-AR, while beta-2-AR coupled to Gi exerts an antiapoptotic action.

Interactions and regulation (reference wiring, genes placed by orthology)
  Key: -> activation, -| inhibition, => induced expression, =| repressed expression, --- binding, -+- dissociation, ..> indirect effect, -/- lost interaction, ... state change.
  L-Noradrenaline -> ADRB1; ADRB2
  ADRB1 -> GNAS/107529353 [GNAS]
  GNAS/107529353 [GNAS] -> ADCY1 group (ADCY1, ADCY2, ADCY3, ADCY4, ADCY5, ADCY6, ADCY7, ADCY8, ADCY9)
  ADCY1 group -> RAPGEF3/RAPGEF4
  RAPGEF3/RAPGEF4 -> MAPK13 group (MAPK13, MAPK14, MAPK12, MAPK11)
  ADRB2 -> GNAS/107529353 [GNAS]; GNAI3/GNAI1/GNAI2
  GNAI3/GNAI1/GNAI2 -> MAPK3/MAPK1; PIK3CG/PIK3R6/PIK3R5
  PIK3CG/PIK3R6/PIK3R5 -> AKT1/AKT3/AKT2
  L-Adrenaline -> ADRB1; ADRB2
  Isoproterenol -> ADRB1; ADRB2
  3',5'-Cyclic AMP -> PRKACA/PRKACB
  PRKACA/PRKACB -> ATP1A1 group (ATP1A1, ATP1A4, ATP1A3, ATP1B4, ATP1B3, ATP1B1, ATP1B2, FXYD2, 107534499 [ATP1B]); SLC9A1; KCNQ1/KCNE1; ATP2B4 group (ATP2B4, ATP2B3, ATP2B1, ATP2B2); SLC8A1/SLC8A3/SLC8A2; SCN5A group (SCN5A, SCN7A, SCN1B, SCN4B); CACNA1C group (CACNA1C, CACNA1D, CACNA1F, CACNA1S, CACNB1, CACNB2, CACNB3, CACNB4, CACNA2D1, CACNA2D2, CACNA2D3, CACNA2D4, CACNG1, CACNG2, CACNG3, CACNG4, CACNG5, CACNG6, CACNG7); RYR2/107527206 [RYR2]; TNNI3; PLN; PPP1R1A; CREB1 group (CREB1, ATF2, ATF4, CREB3L3, CREB3L4, CREB3L1, CREB3L2, CREB3, CREB5, ATF6B) (phosphorylation)
  TNNI3 --- TPM1 group (TPM1, TPM2, TPM3, TPM4)
  TPM1 group --- ACTC1
  ACTC1 --- MYH6 group (MYH6, MYL2, MYL3, MYL4, 107531658 [MYH6_7])
  PLN --- ATP2A2/ATP2A3/ATP2A1
  PPP1R1A -| PPP1CB/PPP1CC/107533957 [PPP1C]
  PPP1CB/PPP1CC/107533957 [PPP1C] -> PLN (dephosphorylation)
  PPP2CA group (PPP2CA, PPP2CB, PPP2R1A, PPP2R1B, PPP2R2C, PPP2R2A, PPP2R2D, PPP2R2B, PPP2R3B, PPP2R3C, PPP2R3A, PPP2R5B, PPP2R5D, PPP2R5E, PPP2R5C, PPP2R5A) -| CACNA1C group; RYR2/107527206 [RYR2] (dephosphorylation)
  Calcium cation -> CALML3 group (CALML3, CALML5, CALM3, CALML6, CALM2, CALM1, CALML4); RYR2/107527206 [RYR2]
  CALML3 group -> CAMK2G group (CAMK2G, CAMK2B, CAMK2A, CAMK2D)
  CAMK2G group -> SCN5A group; CACNA1C group; RYR2/107527206 [RYR2] (phosphorylation)
  PPP1CB/PPP1CC/107533957 [PPP1C] -| CACNA1C group; RYR2/107527206 [RYR2] (dephosphorylation)
  Calcium cation --- TNNC1
  TNNC1 --- TNNT2/107535978 [TNNT2]; TNNI3
  TNNT2/107535978 [TNNT2] --- TNNI3
  TNNT2/107535978 [TNNT2] -+- ACTC1
  PPP2CA group -| PPP1R1A (dephosphorylation)
  CREM -| BCL2; CREB1 group
  L-Noradrenaline -> ADRA1A/ADRA1B/ADRA1D
  ADRA1A/ADRA1B/ADRA1D -> GNAQ
  GNAQ -> PLCB2 group (PLCB2, PLCB4, PLCB1, PLCB3)
  PLCB2 group -> Diacylglycerol; D-myo-Inositol 1,4,5-trisphosphate
  Diacylglycerol -> PRKCA
  PRKCA -> PPP1R1A (phosphorylation)
  PRKCA -> MAPK3/MAPK1
  MAPK3/MAPK1 -> RPS6KA5
  RPS6KA5 -> CREB1 group (phosphorylation)
  L-Adrenaline -> ADRA1A/ADRA1B/ADRA1D
  AGT -> AGTR1/AGTR2
  AGTR1/AGTR2 -> GNAQ
  PPP2CA group -| TNNI3 (dephosphorylation)
  Calcium cation -> PRKCA

Genes
  ADRB1 (107536422): beta-1 adrenergic receptor [K04141]
  ADRB2 (107540586): beta-2 adrenergic receptor [K04142]
  GNAS (107529329): guanine nucleotide-binding protein G(s) subunit alpha isoforms short isoform X1 [K04632]
  107529353: neuroendocrine secretory protein 55-like [K04632]
  ADCY1 (107526004): adenylate cyclase type 1 [K08041; EC 4.6.1.1]
  ADCY2 (107540528): adenylate cyclase type 2 [K08042; EC 4.6.1.1]
  ADCY3 (107534062): adenylate cyclase type 3 [K08043; EC 4.6.1.1]
  ADCY4 (107531740): adenylate cyclase type 4 [K08044; EC 4.6.1.1]
  ADCY5 (107527242): adenylate cyclase type 5 isoform X1 [K08045; EC 4.6.1.1]
  ADCY6 (107528232): adenylate cyclase type 6 isoform X1 [K08046; EC 4.6.1.1]
  ADCY7 (107531029): adenylate cyclase type 7 [K08047; EC 4.6.1.1]
  ADCY8 (107539500): adenylate cyclase type 8 isoform X1 [K08048; EC 4.6.1.1]
  ADCY9 (107535777): adenylate cyclase type 9 isoform X1 [K08049; EC 4.6.1.1]
  PRKACA (107544336): cAMP-dependent protein kinase catalytic subunit alpha [K04345; EC 2.7.11.11]
  PRKACB (107543188): cAMP-dependent protein kinase catalytic subunit beta isoform X1 [K04345; EC 2.7.11.11]
  ATP1A1 (107545330): sodium/potassium-transporting ATPase subunit alpha-1 [K01539; EC 7.2.2.13]
  ATP1A4 (107538456): sodium/potassium-transporting ATPase subunit alpha-4 [K01539; EC 7.2.2.13]
  ATP1A3 (107534181): sodium/potassium-transporting ATPase subunit alpha-3 isoform X1 [K01539; EC 7.2.2.13]
  ATP1B4 (107537932): protein ATP1B4 isoform X1 [K01540]
  ATP1B3 (107534704): sodium/potassium-transporting ATPase subunit beta-3 [K01540]
  107534499: sodium/potassium-transporting ATPase subunit beta [K01540]
  ATP1B1 (107529056): sodium/potassium-transporting ATPase subunit beta-1 [K01540]
  ATP1B2 (107544529): sodium/potassium-transporting ATPase subunit beta-2 [K01540]
  FXYD2 (107530783): sodium/potassium-transporting ATPase subunit gamma [K01538]
  SLC9A1 (107540015): sodium/hydrogen exchanger 1 [K05742]
  KCNQ1 (107539908): potassium voltage-gated channel subfamily KQT member 1 [K04926]
  KCNE1 (107541267): potassium voltage-gated channel subfamily E member 1 [K04894]
  ATP2B4 (107538560): plasma membrane calcium-transporting ATPase 4 isoform X1 [K05850; EC 7.2.2.10]
  ATP2B3 (107538818): plasma membrane calcium-transporting ATPase 3 isoform X1 [K05850; EC 7.2.2.10]
  ATP2B1 (107538895): plasma membrane calcium-transporting ATPase 1 [K05850; EC 7.2.2.10]
  ATP2B2 (107534770): plasma membrane calcium-transporting ATPase 2 isoform X1 [K05850; EC 7.2.2.10]
  SLC8A1 (107541794): sodium/calcium exchanger 1 isoform X1 [K05849]
  SLC8A3 (107536251): sodium/calcium exchanger 3 isoform X1 [K05849]
  SLC8A2 (107540036): sodium/calcium exchanger 2 [K05849]
  SCN5A (107524300): sodium channel protein type 5 subunit alpha isoform X1 [K04838]
  SCN7A (107527010): sodium channel protein type 7 subunit alpha [K04839]
  SCN1B (107543440): sodium channel subunit beta-1 [K04845]
  SCN4B (107530808): sodium channel subunit beta-4 [K04848]
  CACNA1C (107546425): voltage-dependent L-type calcium channel subunit alpha-1C isoform X1 [K04850]
  CACNA1D (107534931): voltage-dependent L-type calcium channel subunit alpha-1D isoform X1 [K04851]
  CACNA1F (107541372): LOW QUALITY PROTEIN: voltage-dependent L-type calcium channel subunit alpha-1F [K04853]
  CACNA1S (107536018): voltage-dependent L-type calcium channel subunit alpha-1S [K04857]
  CACNB1 (107529017): voltage-dependent L-type calcium channel subunit beta-1 [K04862]
  CACNB2 (107537293): voltage-dependent L-type calcium channel subunit beta-2 isoform X1 [K04863]
  CACNB3 (107528234): voltage-dependent L-type calcium channel subunit beta-3 isoform X1 [K04864]
  CACNB4 (107531651): voltage-dependent L-type calcium channel subunit beta-4 isoform X1 [K04865]
  CACNA2D1 (107527170): voltage-dependent calcium channel subunit alpha-2/delta-1 [K04858]
  CACNA2D2 (107540175): voltage-dependent calcium channel subunit alpha-2/delta-2 [K04859]
  CACNA2D3 (107530629): voltage-dependent calcium channel subunit alpha-2/delta-3 [K04860]
  CACNA2D4 (107546422): voltage-dependent calcium channel subunit alpha-2/delta-4 [K04861]
  CACNG1 (107531121): voltage-dependent calcium channel gamma-1 subunit [K04866]
  CACNG2 (107545336): voltage-dependent calcium channel gamma-2 subunit [K04867]
  CACNG3 (107544760): voltage-dependent calcium channel gamma-3 subunit [K04868]
  CACNG4 (107530945): voltage-dependent calcium channel gamma-4 subunit [K04869]
  CACNG5 (107538307): voltage-dependent calcium channel gamma-5 subunit [K04870]
  CACNG6 (107540425): voltage-dependent calcium channel gamma-6 subunit [K04871]
  CACNG7 (107540464): voltage-dependent calcium channel gamma-7 subunit [K04872]
  CALML3 (107542429): calmodulin-like protein 3 [K02183]
  CALML5 (107542435): calmodulin-like protein 5 [K02183]
  CALM3 (107536794): calmodulin [K02183]
  CALML6 (107540147): calmodulin-like protein 6 [K02183]
  CALM2 (107544318): calmodulin isoform X1 [K02183]
  CALM1 (107531584): calmodulin [K02183]
  CALML4 (107525969): calmodulin-like protein 4 [K02183]
  CAMK2G (107545830): calcium/calmodulin-dependent protein kinase type II subunit gamma isoform X1 [K04515; EC 2.7.11.17]
  CAMK2B (107542053): calcium/calmodulin-dependent protein kinase type II subunit beta [K04515; EC 2.7.11.17]
  CAMK2A (107535228): calcium/calmodulin-dependent protein kinase type II subunit alpha isoform X1 [K04515; EC 2.7.11.17]
  CAMK2D (107527851): calcium/calmodulin-dependent protein kinase type II subunit delta isoform X1 [K04515; EC 2.7.11.17]
  RYR2 (107542403): ryanodine receptor 2 [K04962]
  107527206: ryanodine receptor 2 [K04962]
  PPP2CA (107525394): serine/threonine-protein phosphatase 2A catalytic subunit alpha isoform [K04382; EC 3.1.3.16]
  PPP2CB (107534103): serine/threonine-protein phosphatase 2A catalytic subunit beta isoform [K04382; EC 3.1.3.16]
  PPP2R1A (107540441): serine/threonine-protein phosphatase 2A 65 kDa regulatory subunit A alpha isoform [K03456]
  PPP2R1B (107531299): serine/threonine-protein phosphatase 2A 65 kDa regulatory subunit A beta isoform [K03456]
  PPP2R2C (107524098): protein phosphatase 2, regulatory subunit B, gamma [K04354]
  PPP2R2A (107529884): serine/threonine-protein phosphatase 2A 55 kDa regulatory subunit B alpha isoform isoform X1 [K04354]
  PPP2R2D (107530370): serine/threonine-protein phosphatase 2A 55 kDa regulatory subunit B delta isoform isoform X1 [K04354]
  PPP2R2B (107529477): serine/threonine-protein phosphatase 2A 55 kDa regulatory subunit B beta isoform isoform X1 [K04354]
  PPP2R3B (107545227): serine/threonine-protein phosphatase 2A regulatory subunit B'' subunit beta [K11583]
  PPP2R3C (107526093): serine/threonine-protein phosphatase 2A regulatory subunit B'' subunit gamma isoform X1 [K11583]
  PPP2R3A (107546091): serine/threonine-protein phosphatase 2A regulatory subunit B'' subunit alpha isoform X1 [K11583]
  PPP2R5B (107533585): serine/threonine-protein phosphatase 2A 56 kDa regulatory subunit beta isoform isoform X1 [K11584]
  PPP2R5D (107536901): serine/threonine-protein phosphatase 2A 56 kDa regulatory subunit delta isoform [K11584]
  PPP2R5E (107545671): serine/threonine-protein phosphatase 2A 56 kDa regulatory subunit epsilon isoform [K11584]
  PPP2R5C (107536493): serine/threonine-protein phosphatase 2A 56 kDa regulatory subunit gamma isoform isoform X1 [K11584]
  PPP2R5A (107542012): serine/threonine-protein phosphatase 2A 56 kDa regulatory subunit alpha isoform [K11584]
  PPP1CB (107534692): serine/threonine-protein phosphatase PP1-beta catalytic subunit [K06269; EC 3.1.3.16]
  107533957: LOW QUALITY PROTEIN: serine/threonine-protein phosphatase PP1-gamma catalytic subunit-like [K06269; EC 3.1.3.16]
  PPP1CC (107529564): serine/threonine-protein phosphatase PP1-gamma catalytic subunit [K06269; EC 3.1.3.16]
  TNNC1 (107534791): troponin C, slow skeletal and cardiac muscles isoform X1 [K05865]
  TNNI3 (107541326): troponin I, cardiac muscle [K12044]
  107535978: troponin T, cardiac muscle-like [K12045]
  TNNT2 (107535979): troponin T, cardiac muscle [K12045]
  TPM1 (107533720): tropomyosin alpha-1 chain [K10373]
  TPM2 (107545025): tropomyosin beta chain isoform X1 [K10374]
  TPM3 (107543812): tropomyosin alpha-3 chain isoform X1 [K09290]
  TPM4 (107534317): tropomyosin alpha-4 chain isoform X1 [K10375]
  ACTC1 (107543021): actin, alpha cardiac muscle 1 [K12314]
  107531658: myosin-7-like [K17751]
  MYH6 (107531708): myosin-6 isoform X1 [K17751]
  MYL2 (107529566): myosin regulatory light chain 2, ventricular/cardiac muscle isoform [K10351]
  MYL3 (107529383): myosin light chain 3 [K12749]
  MYL4 (107531022): myosin light chain 4 [K12750]
  PLN (107526298): cardiac phospholamban [K05852]
  ATP2A2 (107529595): sarcoplasmic/endoplasmic reticulum calcium ATPase 2 [K05853; EC 7.2.2.10]
  ATP2A3 (107528003): sarcoplasmic/endoplasmic reticulum calcium ATPase 3 [K05853; EC 7.2.2.10]
  ATP2A1 (107541012): sarcoplasmic/endoplasmic reticulum calcium ATPase 1 [K05853; EC 7.2.2.10]
  AGT (107524243): angiotensinogen [K09821]
  AGTR1 (107544042): type-1 angiotensin II receptor [K04166]
  AGTR2 (107543671): type-2 angiotensin II receptor [K04167]
  ADRA1A (107529888): alpha-1A adrenergic receptor isoform X1 [K04135]
  ADRA1B (107537855): alpha-1B adrenergic receptor [K04136]
  ADRA1D (107536281): alpha-1D adrenergic receptor [K04137]
  GNAQ (107544926): guanine nucleotide-binding protein G(q) subunit alpha [K04634]
  PLCB2 (107542967): 1-phosphatidylinositol 4,5-bisphosphate phosphodiesterase beta-2 [K05858; EC 3.1.4.11]
  PLCB4 (107536366): 1-phosphatidylinositol 4,5-bisphosphate phosphodiesterase beta-4 isoform X1 [K05858; EC 3.1.4.11]
  PLCB1 (107536369): 1-phosphatidylinositol 4,5-bisphosphate phosphodiesterase beta-1 [K05858; EC 3.1.4.11]
  PLCB3 (107539797): 1-phosphatidylinositol 4,5-bisphosphate phosphodiesterase beta-3 [K05858; EC 3.1.4.11]
  PRKCA (107538300): protein kinase C alpha type [K02677; EC 2.7.11.13]
  PPP1R1A (107541076): protein phosphatase 1 regulatory subunit 1A isoform X1 [K08050]
  MAPK3 (107541504): LOW QUALITY PROTEIN: mitogen-activated protein kinase 3 [K04371; EC 2.7.11.24]
  MAPK1 (107530451): mitogen-activated protein kinase 1 [K04371; EC 2.7.11.24]
  RPS6KA5 (107531586): LOW QUALITY PROTEIN: ribosomal protein S6 kinase alpha-5 [K04445; EC 2.7.11.1]
  CREB1 (107524712): cyclic AMP-responsive element-binding protein 1 isoform X1 [K05870]
  ATF2 (107532468): cyclic AMP-dependent transcription factor ATF-2 isoform X1 [K04450]
  ATF4 (107531265): cyclic AMP-dependent transcription factor ATF-4 [K04374]
  CREB3L3 (107525737): cyclic AMP-responsive element-binding protein 3-like protein 3 isoform X1 [K09048]
  CREB3L4 (107543873): cyclic AMP-responsive element-binding protein 3-like protein 4 [K09048]
  CREB3L1 (107530327): cyclic AMP-responsive element-binding protein 3-like protein 1 [K09048]
  CREB3L2 (107544136): cyclic AMP-responsive element-binding protein 3-like protein 2 isoform X1 [K09048]
  CREB3 (107544933): cyclic AMP-responsive element-binding protein 3 [K09048]
  CREB5 (107544390): cyclic AMP-responsive element-binding protein 5 isoform X1 [K09047]
  ATF6B (107539006): cyclic AMP-dependent transcription factor ATF-6 beta isoform X1 [K09049]
  CREM (107525066): cAMP-responsive element modulator isoform X1 [K09052]
  BCL2 (107545431): apoptosis regulator Bcl-2 [K02161]
  RAPGEF3 (107528219): rap guanine nucleotide exchange factor 3 [K08014]
  RAPGEF4 (107531114): rap guanine nucleotide exchange factor 4 isoform X1 [K04351]
  MAPK13 (107545565): mitogen-activated protein kinase 13 [K04441; EC 2.7.11.24]
  MAPK14 (107545613): mitogen-activated protein kinase 14 isoform X1 [K04441; EC 2.7.11.24]
  MAPK12 (107536041): mitogen-activated protein kinase 12 [K04441; EC 2.7.11.24]
  MAPK11 (107536051): mitogen-activated protein kinase 11 [K04441; EC 2.7.11.24]
  GNAI3 (107545320): guanine nucleotide-binding protein G(k) subunit alpha [K04630]
  GNAI1 (107540752): guanine nucleotide-binding protein G(i) subunit alpha-1 [K04630]
  GNAI2 (107545079): guanine nucleotide-binding protein G(i) subunit alpha-2 [K04630]
  PIK3CG (107530834): phosphatidylinositol 4,5-bisphosphate 3-kinase catalytic subunit gamma isoform [K21289; EC 2.7.1.153]
  PIK3R6 (107544506): phosphoinositide 3-kinase regulatory subunit 6 [K21290]
  PIK3R5 (107544531): phosphoinositide 3-kinase regulatory subunit 5 [K21290]
  AKT1 (107542383): RAC-alpha serine/threonine-protein kinase [K04456; EC 2.7.11.1]
  AKT3 (107528331): RAC-gamma serine/threonine-protein kinase isoform X1 [K04456; EC 2.7.11.1]
  AKT2 (107534199): RAC-beta serine/threonine-protein kinase isoform X1 [K04456; EC 2.7.11.1]

Compounds on the reference map, across all species
Calcium cation; H+; Diacylglycerol; Potassium cation; L-Noradrenaline; 3',5'-Cyclic AMP; L-Adrenaline; D-myo-Inositol 1,4,5-trisphosphate; Sodium cation; Isoproterenol

Related pathways
  Calcium signaling pathway; PI3K-Akt signaling pathway; Cardiac muscle contraction
